Organism: Chenopodium quinoa
Source: MapMan bin assignment (PLAZA 5.0)

Genes assigned to this bin (2):
- AUR62004936
- LOC110737099 (protein ROOT PRIMORDIUM DEFECTIVE 1-like)

MapMan bin: RNA processing > organelle machinery > pre-mRNA splicing > mitochondrial RNA splicing > group-II intron splicing > splicing factor (WTF9)
Identifier: 16.11.4.2.1.7
Parent bin: RNA processing > organelle machinery > pre-mRNA splicing > mitochondrial RNA splicing > group-II intron splicing
